A KEGG organism pathway
Organism: Ruminococcus champanellensis (Prokaryotes > Bacteria > Clostridia > Ruminococcus)
Projected from a reference pathway through KEGG orthologs, so not all of it need apply to this organism.
Only part of this genome's gene assignments is listed here.

Interactions and regulation (reference wiring, genes placed by orthology):
beta-Lactam antibiotics inhibits RUM_04860 [mrcA].

Genes:
RUM_04860: penicillin-binding protein 1A [K05366; EC 2.4.99.28, 3.4.16.4]

Name of this pathway: beta-Lactam resistance - Ruminococcus champanellensis
KEGG pathway rch01501
Class: Human Diseases > Drug resistance: antimicrobial

The beta-lactam antibiotics are the most widely used group of antibiotics, which exert their effect by interfering with the structural crosslinking of peptidoglycans in bacterial cell walls. Over the past decades, a rapid increase in the number of beta-lactam-resistant clinical isolates is observed. Bacterial resistance to beta-lactam antibiotics can be achieved by any of the following strategies: producing inactivating enzymes called beta-lactamases, altering the beta-lactam targets of penicillin-binding proteins (PBPs), reducing transport of beta-lactams into the periplasmic space via changes in porins, and using the mechanisms for exclusion of beta-lactams by way of efflux pumps. Resistance may result from intrinsic properties of organisms, through gene mutations, and through plasmid- and transposon-specified genes.
